Organism: Vagococcus hydrophili. Proteins placed by automatic annotation (unreviewed entries).

Sub-pathway: nicotinate D-ribonucleotide from nicotinate
Step 1 of 1: nicotinate phosphoribosyltransferase (EC 6.3.4.21). Genes: G7082_02980 (A0A6G8AR71)
  5-phospho-alpha-D-ribose 1-diphosphate + nicotinate + ATP + H2O = nicotinate beta-D-ribonucleotide + ADP + phosphate + diphosphate [RHEA:36163]

Sub-pathway: deamido-NAD(+) from nicotinate D-ribonucleotide
Step 1 of 1: nicotinate-nucleotide adenylyltransferase (EC 2.7.7.18). Genes: nadD (G7082_10255, A0A6G8AVC3)
  nicotinate beta-D-ribonucleotide + ATP + H(+) = deamido-NAD(+) + diphosphate [RHEA:22860]

Sub-pathway: NAD(+) from deamido-NAD(+) (ammonia route)
Step 1 of 1: NAD(+) synthase (EC 6.3.1.5). Genes: nadE (G7082_00445, A0A6G8AQ87)
  deamido-NAD(+) + NH4(+) + ATP = AMP + diphosphate + NAD(+) + H(+) [RHEA:21188]

Pathway: NAD(+) biosynthesis (cofactor biosynthesis) in Vagococcus hydrophili.
